One subsystem of Gut microbiome atlas model msp_0326, a genome-scale metabolic model of unclassified Alistipes (metagenomic species pangenome msp_0326): 19 reactions.
The model file names no subsystems; reactions are grouped by the subsystem or pathway that their identifiers have in BiGG, VMH, KEGG or MetaCyc, so a group may be only a fragment of its pathway.

1. L-Arginine carboxy-lyase, EC 4.1.1.19
   L-Arginine + H+ → CO2 + Agmatine  (cytosol)

2. Agmatine iminohydrolase, EC 3.5.3.12
   H2O + Agmatine → NH3 + N-Carbamoylputrescine  (cytosol)

3. N-Carbamoylputrescine amidohydrolase, EC 3.5.1.53
   H2O + 2 H+ + N-Carbamoylputrescine → CO2 + NH3 + Putrescine  (cytosol)

4. Acetyl-CoA:alkane-alpha,omega-diamine N-acetyltransferase, EC 2.3.1.57
   Acetyl-CoA + Putrescine → CoA + H+ + N-Acetylputrescine  (cytosol)

5. putrescine:2-oxoglutarate aminotransferase, EC 2.6.1.29, 2.6.1.82
   2-Oxoglutarate + Putrescine ⇌ L-Glutamate + 4-Aminobutanal  (cytosol)

6. N2-Acetyl-L-ornithine:2-oxoglutarate aminotransferase, EC 2.6.1.11
   2-Oxoglutarate + N-Acetylornithine ⇌ L-Glutamate + 2-Acetamido-5-oxopentanoate  (cytosol)

7. N-Acetyl-L-glutamate-5-semialdehyde:NADP+ 5-oxidoreductase, EC 1.2.1.38
   NADP + Phosphate + 2-Acetamido-5-oxopentanoate ⇌ NADPH + n-acetylglutamyl-phosphate  (cytosol)

8. ATP:N-acetyl-L-glutamate 5-phosphotransferase, EC 2.7.2.8
   ATP + H+ + N-Acetyl-L-glutamate ⇌ ADP + n-acetylglutamyl-phosphate  (cytosol)

9. 4-Aminobutyraldehyde:NAD+ oxidoreductase, EC 1.2.1.3
   H2O + NADP + 4-Aminobutanal → NADPH + 2 H+ + GABA  (cytosol)

10. L-Histidine:4-aminobutanoate ligase (AMP-forming), EC 6.3.2.11
   ATP + L-Histidine + GABA → PPi + AMP + Homocarnosine  (cytosol)

11. alpha-Aminobutyryl histidine hydrolase, EC 3.4.13.3
   H2O + Homocarnosine ⇌ L-Histidine + GABA  (cytosol)

12. 4-aminobutanal:NAD+ 1-oxidoreductase, EC 1.2.1.19, 1.2.1.3
   H2O + NAD + 4-Aminobutanal → NADH + 2 H+ + GABA  (cytosol)

13. N2-Acetyl-L-ornithine amidohydrolase, EC 3.5.1.14, 3.5.1.16
   H2O + N-Acetylornithine → Acetate + Ornithine  (cytosol)

14. L-Proline:NAD+ 5-oxidoreductase, EC 1.5.1.2
   NAD + L-Proline ⇌ NADH + H+ + 1-Pyrroline-5-carboxylate  (cytosol)

15. L-Proline:NADP+ 5-oxidoreductase, EC 1.5.1.2
   NADP + L-Proline ⇌ NADPH + H+ + 1-Pyrroline-5-carboxylate  (cytosol)

16. trans-4-Hydroxy-L-proline:NAD+ 5-oxidoreductase, EC 1.5.1.2, 1.5.1.12
   NAD + trans-4-Hydroxy-L-proline ⇌ NADH + H+ + 3-Hydroxy-L-1-pyrroline-5-carboxylate  (cytosol)

17. trans-4-Hydroxy-L-proline:NADP+ 5-oxidoreductase, EC 1.5.1.2, 1.5.1.12
   NADP + trans-4-Hydroxy-L-proline ⇌ NADPH + H+ + 3-Hydroxy-L-1-pyrroline-5-carboxylate  (cytosol)

18. N4-Acetylaminobutanal:NAD+ oxidoreductase, EC 1.2.1.3
   H2O + NAD + N4-Acetylaminobutanal → NADH + 2 H+ + 4-Acetamidobutanoate  (cytosol)

19. carbamoyl-phosphate:N2-succinyl-L-ornithine carbamoyltransferase, EC 2.1.3.11
   Carbamoylphosphate + N2-Succinyl-L-ornithine ⇌ Phosphate + N-Succinyl-L-citrulline  (cytosol)

Subsystem: Arginine and proline metabolism